Pathway: FoxO signaling pathway - Cardiocondyla obscurior
KEGG pathway cobs04068
Organism: Cardiocondyla obscurior (Eukaryotes > Animals > Insects > Hymenoptera)
Projected from a reference pathway through KEGG orthologs, so not all of it need apply to this organism.
Only part of this genome's gene assignments is listed here.
Class: Environmental Information Processing > Signal transduction

Interactions and regulation (reference wiring, genes placed by orthology)
- Babo activates Smox.
- ADP activates Lkb1.
- Lkb1 activates Ampkalpha/Alc and Foxo by phosphorylation.
- Ampkalpha/Alc activates Foxo by phosphorylation.
- AMP activates Lkb1.
- Med activates Smox.
- Bsk activates Foxo by phosphorylation.
- Nmo inhibits Foxo by phosphorylation.
- Homer indirectly activates Pi3k92e/Pi3k21b.
- Pi3k92e/Pi3k21b activates Phosphatidylinositol-3,4,5-trisphosphate.
- Phosphatidylinositol-3,4,5-trisphosphate activates Pdk1.
- Pdk1 activates Ikkbeta and Akt by phosphorylation.
- Akt activates Ikkbeta by phosphorylation.
- Akt inhibits Foxo by phosphorylation.
- Ikkbeta inhibits Foxo by phosphorylation.
- Ikkbeta inhibits Pten.
- Pten inhibits Phosphatidylinositol-3,4,5-trisphosphate by dephosphorylation.
- Chico activates Pi3k92e/Pi3k21b.
- 139113274 [P38] activates Foxo by phosphorylation.
- 139110311 [CDK2] inhibits Foxo by phosphorylation.
- Art1 activates Foxo by methylation.
- Usp7 inhibits Foxo.
- Foxo induces expression of Cycb3/139101645 [CCNB2], Cycd, Cycg, Polo/Sak/139107081 [PLK2], 139110089 [GADD45], Bnip3, Atg12, Atg8a, Cat, Sod2, Tefu, 139109154 [pckA] and 139107816 [FBXO25_32].
- Egfr activates Drk.
- Drk activates Sos.
- Sos activates Ras85d.
- Ras85d activates Raf/139110295 [BRAF].
- Raf/139110295 [BRAF] activates Dsor1 by phosphorylation.
- Dsor1 activates Rl by phosphorylation.
- Rl inhibits Foxo by phosphorylation.

Genes
- Pi3k92e (139113320): phosphatidylinositol-4,5-bisphosphate 3-kinase catalytic subunit alpha/beta/delta [K00922; EC 2.7.1.153]
- Pten (139107104): phosphatidylinositol-3,4,5-trisphosphate 3-phosphatase and dual-specificity protein phosphatase PTEN [K01110; EC 3.1.3.16, 3.1.3.48, 3.1.3.67]
- 139109154: phosphoenolpyruvate carboxykinase (GTP) [K01596; EC 4.1.1.32]
- 139110311: cyclin-dependent kinase 2 [K02206; EC 2.7.11.22]
- Pi3k21b (139103070): phosphoinositide-3-kinase regulatory subunit alpha/beta/delta [K02649]
- Sos (139105336): son of sevenless [K03099]
- Cat (139108528): catalase [K03781; EC 1.11.1.6]
- Skp2 (139113533): F-box and leucine-rich repeat protein 1 (S-phase kinase-associated protein 2) [K03875]
- Egfr (139110493): epidermal growth factor receptor [K04361; EC 2.7.10.1]
- Drk (139111552): growth factor receptor-bound protein 2 [K04364]
- Raf (139109218): B-Raf proto-oncogene serine/threonine-protein kinase [K04365; EC 2.7.11.1]
- 139110295: B-Raf proto-oncogene serine/threonine-protein kinase [K04365; EC 2.7.11.1]
- Dsor1 (139111760): mitogen-activated protein kinase kinase 1 [K04368; EC 2.7.12.2]
- Rl (139101247): mitogen-activated protein kinase 1/3 [K04371; EC 2.7.11.24]
- 139110089: growth arrest and DNA-damage-inducible protein [K04402]
- Bsk (139107175): mitogen-activated protein kinase 8/9/10 (c-Jun N-terminal kinase) [K04440; EC 2.7.11.24]
- 139113274: p38 MAP kinase [K04441; EC 2.7.11.24]
- Akt (139101205): RAC serine/threonine-protein kinase [K04456; EC 2.7.11.1]
- Nmo (139111213): nemo like kinase [K04468; EC 2.7.11.24]
- 139112225: E1A/CREB-binding protein [K04498; EC 2.3.1.48]
- Med (139108575): mothers against decapentaplegic homolog 4 [K04501]
- Sod2 (139113770): superoxide dismutase, Fe-Mn family [K04564; EC 1.15.1.1]
- Babo (139110498): TGF-beta receptor type-1 [K04674; EC 2.7.11.30]
- Tefu (139111812): serine-protein kinase ATM [K04728; EC 2.7.11.1]
- Pdk1 (139111607): 3-phosphoinositide dependent protein kinase-1 [K06276; EC 2.7.11.1]
- Polo (139109983): polo-like kinase 1 [K06631; EC 2.7.11.21]
- Ampkalpha (139104776): 5'-AMP-activated protein kinase, catalytic alpha subunit [K07198; EC 2.7.11.31]
- Alc (139110969): 5'-AMP-activated protein kinase, regulatory beta subunit [K07199]
- Ikkbeta (139103909): inhibitor of nuclear factor kappa-B kinase subunit beta [K07209; EC 2.7.11.10]
- Lkb1 (139102024): serine/threonine-protein kinase 11 [K07298; EC 2.7.11.1]
- Ras85d (139111770): GTPase KRas [K07827]
- Atg12 (139109353): ubiquitin-like protein ATG12 [K08336]
- Atg8a (139101386): GABA(A) receptor-associated protein [K08341]
- 139107081: polo-like kinase 2 [K08861; EC 2.7.11.21]
- Sak (139109504): polo-like kinase 4 [K08863; EC 2.7.11.21]
- 139110308: forkhead box protein G [K09385]
- Foxo (139104078): forkhead box protein O3 [K09408]
- Cycg (139106842): cyclin G2 [K10146]
- Cycd (139113894): G1/S-specific cyclin-D2 [K10151]
- 139107816: F-box protein 25/32 [K10305]
- Sirt1 (139103288): NAD-dependent protein deacetylase sirtuin 1 [K11411; EC 2.3.1.286]
- Art1 (139104705): type I protein arginine methyltransferase [K11434; EC 2.1.1.319]
- Usp7 (139108935): ubiquitin carboxyl-terminal hydrolase 7 [K11838; EC 3.4.19.12]
- Homer (139109022): homer [K15010]
- Bnip3 (139106579): BCL2/adenovirus E1B 19 kDa protein-interacting protein 3 [K15464]
- Chico (139102186): insulin receptor substrate 1 [K16172]
- 139101645: G2/mitotic-specific cyclin-B2 [K21770]
- Cycb3 (139111662): G2/mitotic-specific cyclin-B3 [K21771]
- Smox (139108244): mothers against decapentaplegic homolog 3 [K23605]
